Organism: Octadecabacter temperatus. Proteins placed by automatic annotation (unreviewed entries).

Member: molybdopterin synthase (EC 2.8.1.12). Genes: moaE (OSB_29420, A0A0K0Y969)
  2 [molybdopterin-synthase sulfur-carrier protein]-C-terminal-Gly-aminoethanethioate + cyclic pyranopterin phosphate + H2O = molybdopterin + 2 [molybdopterin-synthase sulfur-carrier protein]-C-terminal Gly-Gly + 2 H(+) [RHEA:26333]
Member: molybdopterin molybdotransferase (EC 2.10.1.1). Genes: moeA (OSB_16640, A0A0K0Y5V1)
  adenylyl-molybdopterin + molybdate = Mo-molybdopterin + AMP + H(+) [RHEA:35047]
Member: GTP 3',8-cyclase (EC 4.1.99.22). Genes: moaA (OSB_11630, A0A0K0Y456)
  GTP + AH2 + S-adenosyl-L-methionine = (8S)-3',8-cyclo-7,8-dihydroguanosine 5'-triphosphate + 5'-deoxyadenosine + L-methionine + A + H(+) [RHEA:49576]
Member: cyclic pyranopterin monophosphate synthase (EC 4.6.1.17). Genes: moaC (OSB_16630, A0A0K0Y5Q7)
  (8S)-3',8-cyclo-7,8-dihydroguanosine 5'-triphosphate = cyclic pyranopterin phosphate + diphosphate [RHEA:49580]
Other members. Genes: moaB (OSB_29080, A0A0K0Y966)

Pathway: molybdopterin biosynthesis (cofactor biosynthesis) in Octadecabacter temperatus.
